AMP biosynthesis via salvage pathway in Lottia gigantea

Class: Purine metabolism. Proteins placed by automatic annotation (unreviewed entries).

Sub-pathway: AMP from adenine
Step 1 of 1: adenine phosphoribosyltransferase (EC 2.4.2.7). Genes: LOTGIDRAFT_229807 (V3YXH7)
  AMP + diphosphate = 5-phospho-alpha-D-ribose 1-diphosphate + adenine [RHEA:16609]

Sub-pathway: AMP from adenosine
Step 1 of 1: adenosine kinase (EC 2.7.1.20). Genes: LOTGIDRAFT_210552 (V3ZS32), LOTGIDRAFT_179011 (V3ZZ33)
  adenosine + ATP = AMP + ADP + H(+) [RHEA:20824]
